A KEGG organism pathway
Organism: Streptomyces viridifaciens (Prokaryotes > Bacteria > Actinomycetota > Streptomyces)
Genes are placed on KEGG's reference pathway by orthology. The organism may not use every step.

[Reactions]
dTDP-glucose => dTDP-4-oxo-6-deoxy-D-glucose. dTDP-glucose <=> dTDP-4-oxo-6-deoxy-D-glucose + H2O (R06513, EC 4.2.1.46). Catalysed by dTDP-glucose 4,6-dehydratase: rfbB (CP971_05425).
3,5-Dihydroxyphenylglyoxylate => 3,5-Dihydroxy-phenylglycine. 3,5-Dihydroxy-phenylglycine + 2-Oxoglutarate <=> 3,5-Dihydroxyphenylglyoxylate + L-Glutamate (R06634, EC 2.6.1.103). Catalysed by (S)-3,5-dihydroxyphenylglycine transaminase: CP971_08180, CP971_02380.
L-Tyrosine + 4-Hydroxyphenylglyoxylate => 3-(4-Hydroxyphenyl)pyruvate + L-4-Hydroxyphenylglycine. 4-Hydroxyphenylglyoxylate + L-Tyrosine <=> L-4-Hydroxyphenylglycine + 3-(4-Hydroxyphenyl)pyruvate (R06626, EC 2.6.1.103). Catalysed by (S)-3,5-dihydroxyphenylglycine transaminase: CP971_08180, CP971_02380.
3-(4-Hydroxyphenyl)pyruvate => (S)-4-Hydroxymandelate. 3-(4-Hydroxyphenyl)pyruvate + Oxygen <=> (S)-4-Hydroxymandelate + CO2 (R06632, EC 1.13.11.46). Catalysed by 4-hydroxymandelate synthase: hppD (CP971_02370), hppD (CP971_08110).
(S)-4-Hydroxymandelate => 4-Hydroxyphenylglyoxylate. (S)-4-Hydroxymandelate + Oxygen <=> 4-Hydroxyphenylglyoxylate + Hydrogen peroxide (R06633, EC 1.1.3.46). Catalysed by 4-hydroxymandelate oxidase: CP971_02375, CP971_08180.

[Other genes on the map]
CP971_08125: FAD-dependent oxidoreductase [K16431; EC 1.14.19.-]

Name of this pathway: Biosynthesis of vancomycin group antibiotics - Streptomyces viridifaciens
KEGG pathway svr01055
Class: Metabolism > Metabolism of terpenoids and polyketides
